Organism: Panicum hallii
Source: MapMan bin assignment (PLAZA 5.0)

Genes assigned to this bin (1):
- Pahal.7G110100

MapMan bin: RNA processing > pre-mRNA splicing > U12-type-intron-specific minor spliceosome > U11 small nuclear ribonucleoprotein particle (snRNP) > protein factor (U11-48K)
Identifier: 16.2.4.1.2
Parent bin: RNA processing > pre-mRNA splicing > U12-type-intron-specific minor spliceosome > U11 small nuclear ribonucleoprotein particle (snRNP)
